Organism: Gillisia limnaea DSM 15749. Proteins placed by automatic annotation (unreviewed entries).

Sub-pathway: IMP from 5-formamido-1-(5-phospho-D-ribosyl)imidazole-4-carboxamide
Step 1 of 1: IMP cyclohydrolase (EC 3.5.4.10); phosphoribosylaminoimidazolecarboxamide formyltransferase (EC 2.1.2.3). Genes: purH (Gilli_1686, H2BZH0)
  IMP + H2O = 5-formamido-1-(5-phospho-D-ribosyl)imidazole-4-carboxamide [RHEA:18445]
  (6R)-10-formyltetrahydrofolate + 5-amino-1-(5-phospho-beta-D-ribosyl)imidazole-4-carboxamide = 5-formamido-1-(5-phospho-D-ribosyl)imidazole-4-carboxamide + (6S)-5,6,7,8-tetrahydrofolate [RHEA:22192]

Sub-pathway: N(1)-(5-phospho-D-ribosyl)glycinamide from 5-phospho-alpha-D-ribose 1-diphosphate
Step 2 of 2: phosphoribosylamine--glycine ligase (EC 6.3.4.13). Genes: purD (Gilli_2120, H2BUB9)
  5-phospho-beta-D-ribosylamine + glycine + ATP = N(1)-(5-phospho-beta-D-ribosyl)glycinamide + ADP + phosphate + H(+) [RHEA:17453]

Sub-pathway: N(2)-formyl-N(1)-(5-phospho-D-ribosyl)glycinamide from N(1)-(5-phospho-D-ribosyl)glycinamide (10-formyl THF route)
Step 1 of 1: phosphoribosylglycinamide formyltransferase 1 (EC 2.1.2.2). Genes: purN (Gilli_2007, H2BTM5)
  N(1)-(5-phospho-beta-D-ribosyl)glycinamide + (6R)-10-formyltetrahydrofolate = N(2)-formyl-N(1)-(5-phospho-beta-D-ribosyl)glycinamide + (6S)-5,6,7,8-tetrahydrofolate + H(+) [RHEA:15053]

Sub-pathway: 5-amino-1-(5-phospho-D-ribosyl)imidazole from N(2)-formyl-N(1)-(5-phospho-D-ribosyl)glycinamide
Step 1 of 2: phosphoribosylformylglycinamidine synthase (EC 6.3.5.3). Genes: purL (Gilli_3498, H2BWD1)
  N(2)-formyl-N(1)-(5-phospho-beta-D-ribosyl)glycinamide + L-glutamine + ATP + H2O = 2-formamido-N(1)-(5-O-phospho-beta-D-ribosyl)acetamidine + L-glutamate + ADP + phosphate + H(+) [RHEA:17129]
Step 2 of 2: phosphoribosylformylglycinamidine cyclo-ligase (EC 6.3.3.1). Genes: Gilli_2967 (H2BS51)
  2-formamido-N(1)-(5-O-phospho-beta-D-ribosyl)acetamidine + ATP = 5-amino-1-(5-phospho-beta-D-ribosyl)imidazole + ADP + phosphate + H(+) [RHEA:23032]

Sub-pathway: 5-amino-1-(5-phospho-D-ribosyl)imidazole-4-carboxylate from 5-amino-1-(5-phospho-D-ribosyl)imidazole (N5-CAIR route)
Step 1 of 2: 5-(carboxyamino)imidazole ribonucleotide synthase (EC 6.3.4.18). Genes: purK (Gilli_1616, H2BYW1)
  5-amino-1-(5-phospho-beta-D-ribosyl)imidazole + hydrogencarbonate + ATP = 5-carboxyamino-1-(5-phospho-D-ribosyl)imidazole + ADP + phosphate + 2 H(+) [RHEA:19317]
Step 2 of 2: 5-(carboxyamino)imidazole ribonucleotide mutase (EC 5.4.99.18). Genes: purE (Gilli_1617, H2BYW2)
  5-carboxyamino-1-(5-phospho-D-ribosyl)imidazole + H(+) = 5-amino-1-(5-phospho-D-ribosyl)imidazole-4-carboxylate [RHEA:13193]

Sub-pathway: 5-amino-1-(5-phospho-D-ribosyl)imidazole-4-carboxamide from 5-amino-1-(5-phospho-D-ribosyl)imidazole-4-carboxylate
Step 1 of 2: phosphoribosylaminoimidazolesuccinocarboxamide synthase (EC 6.3.2.6). Genes: purC (Gilli_3451, H2BW86)
  5-amino-1-(5-phospho-D-ribosyl)imidazole-4-carboxylate + L-aspartate + ATP = (2S)-2-[5-amino-1-(5-phospho-beta-D-ribosyl)imidazole-4-carboxamido]succinate + ADP + phosphate + 2 H(+) [RHEA:22628]
Step 2 of 2: adenylosuccinate lyase (EC 4.3.2.2). Genes: Gilli_3537 (H2BWW1)
  N(6)-(1,2-dicarboxyethyl)-AMP = fumarate + AMP [RHEA:16853]
  (2S)-2-[5-amino-1-(5-phospho-beta-D-ribosyl)imidazole-4-carboxamido]succinate = 5-amino-1-(5-phospho-beta-D-ribosyl)imidazole-4-carboxamide + fumarate [RHEA:23920]

Pathway: IMP biosynthesis via de novo pathway (purine metabolism) in Gillisia limnaea DSM 15749.
